Organism: Olea europaea
Source: MapMan bin assignment (PLAZA 5.0)

Genes assigned to this bin (1):
- Oeu015685.1

MapMan bin: Protein biosynthesis > translation initiation > Pre-Initiation Complex (PIC) module > eIF2 Met-tRNA binding factor activity > eIF2-GDP recycling complex (eIF2B) > component eIF2B-beta
Identifier: 17.4.1.2.3.2
Parent bin: Protein biosynthesis > translation initiation > Pre-Initiation Complex (PIC) module > eIF2 Met-tRNA binding factor activity > eIF2-GDP recycling complex (eIF2B)
